Pathway: Lipoic acid metabolism - Hydrogenophaga pseudoflava
KEGG pathway hpse00785
Organism: Hydrogenophaga pseudoflava (Prokaryotes > Bacteria > Betaproteobacteria > Hydrogenophaga)
The steps and any description are KEGG's general ones. This genome's genes are matched to them by orthology.
Class: Metabolism > Metabolism of cofactors and vitamins

[Pyruvate oxidation, pyruvate => acetyl-CoA (module M00307, complete in this genome)]
1) Pyruvate + Thiamin diphosphate => 2-(alpha-Hydroxyethyl)thiamine diphosphate. Pyruvate + Thiamin diphosphate <=> 2-(alpha-Hydroxyethyl)thiamine diphosphate + CO2 (R00014, EC 1.2.4.1). Catalysed by pyruvate dehydrogenase E1 component: aceE1 (HPF_10505), aceE2 (HPF_18115).
2) 2-(alpha-Hydroxyethyl)thiamine diphosphate + Enzyme N6-(lipoyl)lysine <=> [Dihydrolipoyllysine-residue acetyltransferase] S-acetyldihydrolipoyllysine + Thiamin diphosphate (R03270, EC 1.2.4.1). Catalysed by pyruvate dehydrogenase E1 component: aceE1, aceE2.
3) [Dihydrolipoyllysine-residue acetyltransferase] S-acetyldihydrolipoyllysine => Acetyl-CoA + Enzyme N6-(dihydrolipoyl)lysine. Acetyl-CoA + Enzyme N6-(dihydrolipoyl)lysine <=> CoA + [Dihydrolipoyllysine-residue acetyltransferase] S-acetyldihydrolipoyllysine (R02569, EC 2.3.1.12). Catalysed by pyruvate dehydrogenase E2 component (dihydrolipoyllysine-residue acetyltransferase): aceF (HPF_10510).
Alternative to steps 1-3: Pyruvate => Acetyl-CoA. Pyruvate + CoA + NAD+ <=> Acetyl-CoA + CO2 + NADH + H+ (R00209, EC 1.2.1.104). Catalysed by pyruvate dehydrogenase E1 component: aceE1, aceE2; dihydrolipoyl dehydrogenase: lpdA (HPF_10515), lpd (HPF_10580); pyruvate dehydrogenase E2 component (dihydrolipoyllysine-residue acetyltransferase): aceF.
4) Enzyme N6-(dihydrolipoyl)lysine <=> Enzyme N6-(lipoyl)lysine. Enzyme N6-(dihydrolipoyl)lysine + NAD+ <=> Enzyme N6-(lipoyl)lysine + NADH + H+ (R07618, EC 1.8.1.4). Catalysed by dihydrolipoyl dehydrogenase: lpdA, lpd.

[Lipoic acid biosynthesis, plants and bacteria, octanoyl-ACP => dihydrolipoyl-E2/H (module M00881, complete in this genome)]
1) Octanoyl-[acp] => [Lipoyl-carrier protein E2]-N6-octanoyl-L-lysine. Octanoyl-[acp] + Lipoyl-carrier protein E2 <=> [Lipoyl-carrier protein E2]-N6-octanoyl-L-lysine + Acyl-carrier protein (R12427, EC 2.3.1.181). Catalysed by lipoyl(octanoyl) transferase: lipB (HPF_02165).
2) [Lipoyl-carrier protein E2]-N6-octanoyl-L-lysine => Enzyme N6-(dihydrolipoyl)lysine. [Lipoyl-carrier protein E2]-N6-octanoyl-L-lysine + [Fe-S] cluster scaffold protein carrying a [4Fe-4S]2+ cluster + 2 S-Adenosyl-L-methionine + 2 Reduced [2Fe-2S] ferredoxin + 8 H+ <=> Enzyme N6-(dihydrolipoyl)lysine + [Fe-S] cluster scaffold protein + 2 Hydrogen sulfide + 4 Fe2+ + 2 L-Methionine + 2 5'-Deoxyadenosine + 2 Oxidized [2Fe-2S] ferredoxin (R12423, EC 2.8.1.8). Catalysed by lipoyl synthase: lipA (HPF_02160).
3) From the substrate of step 1: Octanoyl-[acp] => [Glycine cleavage system H]-N6-octanoyl-L-lysine. Octanoyl-[acp] + Glycine cleavage system H <=> [Glycine cleavage system H]-N6-octanoyl-L-lysine + Acyl-carrier protein (R12428, EC 2.3.1.181). Catalysed by lipoyl(octanoyl) transferase: lipB.
4) [Glycine cleavage system H]-N6-octanoyl-L-lysine => Dihydrolipoylprotein. [Glycine cleavage system H]-N6-octanoyl-L-lysine + [Fe-S] cluster scaffold protein carrying a [4Fe-4S]2+ cluster + 2 S-Adenosyl-L-methionine + 2 Reduced [2Fe-2S] ferredoxin + 8 H+ <=> Dihydrolipoylprotein + [Fe-S] cluster scaffold protein + 2 Hydrogen sulfide + 4 Fe2+ + 2 L-Methionine + 2 5'-Deoxyadenosine + 2 Oxidized [2Fe-2S] ferredoxin (R12424, EC 2.8.1.8). Catalysed by lipoyl synthase: lipA.

[Glycine cleavage system (module M00621, complete in this genome)]
1) Glycine + Lipoylprotein <=> [Protein]-S8-aminomethyldihydrolipoyllysine + CO2 (R03425, EC 1.4.4.2). Catalysed by glycine cleavage system P protein (glycine dehydrogenase): gcvP (HPF_16555).
2) [Protein]-S8-aminomethyldihydrolipoyllysine + Tetrahydrofolate <=> Dihydrolipoylprotein + 5,10-Methylenetetrahydrofolate + Ammonia (R04125, EC 2.1.2.10). Catalysed by glycine cleavage system T protein (aminomethyltransferase): gcvT (HPF_16545).
3) Dihydrolipoylprotein <=> Lipoylprotein. Dihydrolipoylprotein + NAD+ <=> Lipoylprotein + NADH + H+ (R03815, EC 1.8.1.4). Catalysed by dihydrolipoyl dehydrogenase: lpdA, lpd.
4) From the substrate of step 2: Glycine + Tetrahydrofolate => Ammonia + 5,10-Methylenetetrahydrofolate. Glycine + Tetrahydrofolate + NAD+ <=> 5,10-Methylenetetrahydrofolate + Ammonia + CO2 + NADH + H+ (R01221, EC 1.4.1.27). Catalysed by glycine cleavage system P protein (glycine dehydrogenase): gcvP; dihydrolipoyl dehydrogenase: lpdA, lpd; glycine cleavage system T protein (aminomethyltransferase): gcvT; glycine cleavage system H protein: gcvH (HPF_16550).

[Further reactions]
2-Oxoglutarate + Thiamin diphosphate => 3-Carboxy-1-hydroxypropyl-ThPP. 2-Oxoglutarate + Thiamin diphosphate <=> 3-Carboxy-1-hydroxypropyl-ThPP + CO2 (R00621, EC 1.2.4.2). Catalysed by 2-oxoglutarate dehydrogenase E1 component: sucA (HPF_10570).
3-Carboxy-1-hydroxypropyl-ThPP + Enzyme N6-(lipoyl)lysine <=> [Dihydrolipoyllysine-residue succinyltransferase] S-succinyldihydrolipoyllysine + Thiamin diphosphate (R03316, EC 1.2.4.2). Catalysed by 2-oxoglutarate dehydrogenase E1 component: sucA.
[Dihydrolipoyllysine-residue succinyltransferase] S-glutaryldihydrolipoyllysine => Enzyme N6-(dihydrolipoyl)lysine + Glutaryl-CoA. Glutaryl-CoA + Enzyme N6-(dihydrolipoyl)lysine <=> CoA + [Dihydrolipoyllysine-residue succinyltransferase] S-glutaryldihydrolipoyllysine (R02571, EC 2.3.1.61). Catalysed by 2-oxoglutarate dehydrogenase E2 component (dihydrolipoamide succinyltransferase): sucB (HPF_10575).
[Dihydrolipoyllysine-residue succinyltransferase] S-succinyldihydrolipoyllysine => Succinyl-CoA + Enzyme N6-(dihydrolipoyl)lysine. Succinyl-CoA + Enzyme N6-(dihydrolipoyl)lysine <=> CoA + [Dihydrolipoyllysine-residue succinyltransferase] S-succinyldihydrolipoyllysine (R02570, EC 2.3.1.61). Catalysed by 2-oxoglutarate dehydrogenase E2 component (dihydrolipoamide succinyltransferase): sucB.

[Modules complete in this genome]
Glycine cleavage system (M00621)
Pyruvate oxidation, pyruvate => acetyl-CoA (M00307)
Lipoic acid biosynthesis, plants and bacteria, octanoyl-ACP => dihydrolipoyl-E2/H (M00881)
